Organism: Zea mays B97
Source: MaizeGDB_E2P2_B97 E2P2 pathway table (computationally predicted pathway/genome database)

Reactions in order:
1. coenzyme A + propanoate + ATP => propanoyl-CoA + diphosphate + AMP (EC 6.2.1.17)
   enzyme: propionate--CoA ligase, encoded by Zm00018ab051660
2. propanoyl-CoA + an oxidized electron-transfer flavoprotein + H+ => acryloyl-CoA + a reduced electron-transfer flavoprotein (EC 1.3.8.1)
   no enzyme is linked to this step in the database
3. acryloyl-CoA + H2O <=> 3-hydroxypropanoyl-CoA (EC 4.2.1.116)
   enzyme: 3-hydroxypropionyl-CoA dehydratase, encoded by Zm00018ab259390
4. 3-hydroxypropanoyl-CoA + H2O => H+ + 3-hydroxypropanoate + coenzyme A (EC 3.1.2.4)
   enzyme: 3-hydroxyisobutyryl-CoA hydrolase, encoded by Zm00018ab024130, Zm00018ab119300, Zm00018ab158470, Zm00018ab333850, Zm00018ab403830, Zm00018ab429130
5. 3-hydroxypropanoate + NAD+ => 3-oxopropanoate + NADH + H+ (EC 1.1.1.59)
   no enzyme is linked to this step in the database
6. 3-oxopropanoate + L-alanine => β-alanine + pyruvate (EC 2.6.1.18)
   no enzyme is linked to this step in the database

Genes (8): Zm00018ab051660, Zm00018ab259390, Zm00018ab024130, Zm00018ab119300, Zm00018ab158470, Zm00018ab333850, Zm00018ab403830, Zm00018ab429130

Pathway name: β-alanine biosynthesis II

Identifier: PWY-3941
Synonyms: β-alanine biosynthesis from proprionate
Pathway class: β Alanine Biosynthesis
Evidence in the reference record: curator inference

Summary (from the reference record of this pathway):
General information: The existence of a biosynthetic pathway from propionate leading to the formation of β-alanine has been shown to exist in bacteria and plants [PMID 13905315]. In several plants, the synthesis of β-alanine from propionate has been shown by radiotracer ([14C]-propionate) experiments [PMID 13905315]. The exact intermediate steps of the biosynthesis are uncertain and almost no enzyme information is available for this pathway at the time of this review.
